L-tryptophan biosynthesis in Pandoraea morbifera

Class: Amino-acid biosynthesis. Proteins placed by automatic annotation (unreviewed entries).

Sub-pathway: L-tryptophan from chorismate
Step 1 of 5: anthranilate synthase (EC 4.1.3.27). Genes: trpE (PMO31116_03931, A0A5E4XLQ0)
  chorismate + L-glutamine = anthranilate + pyruvate + L-glutamate + H(+) [RHEA:21732]
Step 2 of 5: anthranilate phosphoribosyltransferase (EC 2.4.2.18). Genes: trpD (PMO31116_03940, A0A5E4XM97)
  N-(5-phospho-beta-D-ribosyl)anthranilate + diphosphate = 5-phospho-alpha-D-ribose 1-diphosphate + anthranilate [RHEA:11768]
Step 3 of 5: phosphoribosylanthranilate isomerase (EC 5.3.1.24). Genes: trpF (PMO31116_04586, A0A5E4YN99)
  N-(5-phospho-beta-D-ribosyl)anthranilate = 1-(2-carboxyphenylamino)-1-deoxy-D-ribulose 5-phosphate [RHEA:21540]
Step 4 of 5: indole-3-glycerol-phosphate synthase (EC 4.1.1.48). Genes: trpC (PMO31116_03941, A0A5E4XM39)
  1-(2-carboxyphenylamino)-1-deoxy-D-ribulose 5-phosphate + H(+) = (1S,2R)-1-C-(indol-3-yl)glycerol 3-phosphate + CO2 + H2O [RHEA:23476]
Step 5 of 5: tryptophan synthase (EC 4.2.1.20). Genes: trpB (PMO31116_04587, A0A5E4YN04), trpA (PMO31116_04589, A0A5E4YNV3)
  (1S,2R)-1-C-(indol-3-yl)glycerol 3-phosphate + L-serine = D-glyceraldehyde 3-phosphate + L-tryptophan + H2O [RHEA:10532]
